Organism: Exophiala oligosperma. Proteins placed by automatic annotation (unreviewed entries).

Sub-pathway: 4-aminobenzoate from chorismate
Step 1 of 2: aminodeoxychorismate synthase (EC 2.6.1.85). Genes: PV06_09503 (A0A0D2BMC2)
  chorismate + L-glutamine = 4-amino-4-deoxychorismate + L-glutamate [RHEA:11672]

Sub-pathway: 7,8-dihydrofolate from 2-amino-4-hydroxy-6-hydroxymethyl-7,8-dihydropteridine diphosphate and 4-aminobenzoate
Step 1 of 2: dihydropteroate synthase (EC 2.5.1.15); 2-amino-4-hydroxy-6-hydroxymethyldihydropteridine diphosphokinase (EC 2.7.6.3); dihydroneopterin aldolase (EC 4.1.2.25). Genes: PV06_01120 (A0A0D2EL07)
  (7,8-dihydropterin-6-yl)methyl diphosphate + 4-aminobenzoate = 7,8-dihydropteroate + diphosphate [RHEA:19949]
  6-hydroxymethyl-7,8-dihydropterin + ATP = (7,8-dihydropterin-6-yl)methyl diphosphate + AMP + H(+) [RHEA:11412]
  7,8-dihydroneopterin = 6-hydroxymethyl-7,8-dihydropterin + glycolaldehyde [RHEA:10540]

Not placed at a step:
Other members. Genes: PV06_06537 (A0A0D2BU02)

Pathway: tetrahydrofolate biosynthesis (cofactor biosynthesis) in Exophiala oligosperma.
